Phosphatidylethanolamine biosynthesis in Chitinophaga ginsengisegetis

Class: Phospholipid metabolism. Proteins placed by automatic annotation (unreviewed entries).

Sub-pathway: phosphatidylethanolamine from CDP-diacylglycerol
Step 2 of 2: phosphatidylserine decarboxylase (EC 4.1.1.65). Genes: psd (SAMN05660461_4294, A0A1T5P6R0)
  a 1,2-diacyl-sn-glycero-3-phospho-L-serine + H(+) = a 1,2-diacyl-sn-glycero-3-phosphoethanolamine + CO2 [RHEA:20828]
